Thiamine biosynthesis in Nonomuraea ATCC 55076

Genome GCF_002057455.1 (Actinomycetota); 8 of 11 orthologous groups present.

- ThiC, 4-amino-2-methyl-5-hydroxymethylpyrimidine (HMP) synthase ThiC (COG0422; EC 4.1.99.17): BKM31_RS37770 (WP_080042670.1, 514 aa)
  5-amino-1-(5-phospho-beta-D-ribosyl)imidazole + S-adenosyl-L-methionine = 4-amino-2-methyl-5-(phosphooxymethyl)pyrimidine + CO + 5'-deoxyadenosine + formate + L-methionine + 3 H(+)
- ThiD, Hydroxymethylpyrimidine/phosphomethylpyrimidine kinase (COG0351; EC 2.7.1.49;EC 2.7.4.7): BKM31_RS42010 (WP_080043416.1, 267 aa)
  4-amino-5-hydroxymethyl-2-methylpyrimidine + ATP = 4-amino-2-methyl-5-(phosphooxymethyl)pyrimidine + ADP + H(+); 4-amino-2-methyl-5-(phosphooxymethyl)pyrimidine + ATP = 4-amino-2-methyl-5-(diphosphooxymethyl)pyrimidine + ADP
- ThiS, Sulfur carrier protein ThiS (COG2104): BKM31_RS28820 (WP_185106778.1, 66 aa)
- ThiE, Thiamine monophosphate synthase (COG0352; EC 2.5.1.3): BKM31_RS28800 (WP_080041119.1, 212 aa)
  (1) 2-[(2R,5Z)-2-carboxy-4-methylthiazol-5(2H)-ylidene]ethyl phosphate + 4-amino-2-methyl-5-(diphosphooxymethyl)pyrimidine + 2 H(+) = thiamine phosphate + CO2 + diphosphate. (2) 2-(2-carboxy-4-methylthiazol-5-yl)ethyl phosphate + 4-amino-2-methyl-5-(diphosphooxymethyl)pyrimidine + 2 H(+) = thiamine phosphate + CO2 + diphosphate. (3) 4-methyl-5-(2-phosphooxyethyl)-thiazole + 4-amino-2-methyl-5-(diphosphooxymethyl)pyrimidine + H(+) = thiamine phosphate + diphosphate
- ThiI, Adenylyl- and sulfurtransferase ThiI (COG0301; EC 2.8.1.4): BKM31_RS28925 (WP_080041139.1, 398 aa)
  [ThiI sulfur-carrier protein]-S-sulfanyl-L-cysteine + a uridine in tRNA + 2 reduced [2Fe-2S]-[ferredoxin] + ATP + H(+) = [ThiI sulfur-carrier protein]-L-cysteine + a 4-thiouridine in tRNA + 2 oxidized [2Fe-2S]-[ferredoxin] + AMP + diphosphate
- ThiG, Thiazole synthase ThiGH, ThiG subunit (COG2022; EC 2.8.1.10): BKM31_RS28825 (WP_230466537.1, 235 aa)
  [ThiS sulfur-carrier protein]-C-terminal-Gly-aminoethanethioate + 2-iminoacetate + 1-deoxy-D-xylulose 5-phosphate = [ThiS sulfur-carrier protein]-C-terminal Gly-Gly + 2-[(2R,5Z)-2-carboxy-4-methylthiazol-5(2H)-ylidene]ethyl phosphate + 2 H2O + H(+)
- ThiH, 2-iminoacetate synthase ThiH (COG1060; EC 4.1.99.19): BKM31_RS39115 (WP_080042886.1, 848 aa)
  L-tyrosine + S-adenosyl-L-methionine + NADPH = 2-iminoacetate + 4-methylphenol + 5'-deoxyadenosine + L-methionine + NADP(+)
- ThiL, Thiamine monophosphate kinase (COG0611; EC 2.7.4.16): BKM31_RS54125 (WP_222107758.1, 322 aa)
  thiamine phosphate + ATP = thiamine diphosphate + ADP
Not found in this genome: ThiM (COG2145), ThiN (COG1564), ThiR (COG1992)
